Organism: Natronorubrum bangense JCM 10635. Proteins placed by automatic annotation (unreviewed entries).

Sub-pathway: protoheme from protoporphyrin-IX
Step 1 of 1: protoporphyrin ferrochelatase (EC 4.98.1.1). Genes: hemH (C494_15038, L9W8Z5)
  heme b + 2 H(+) = protoporphyrin IX + Fe(2+) [RHEA:22584]

Pathway: protoheme biosynthesis (porphyrin-containing compound metabolism) in Natronorubrum bangense JCM 10635.
